Tetrahydrofolylpolyglutamate biosynthesis in Aspergillus clavatus NRRL 1

Class: Cofactor biosynthesis. Proteins placed by automatic annotation (unreviewed entries).

Member: tetrahydrofolate synthase (EC 6.3.2.17). Genes: ACLA_007860 (A1CDU9), ACLA_047420 (A1CHB8)
  (6S)-5,6,7,8-tetrahydrofolyl-(gamma-L-Glu)(n) + L-glutamate + ATP = (6S)-5,6,7,8-tetrahydrofolyl-(gamma-L-Glu)(n+1) + ADP + phosphate + H(+) [RHEA:10580]
Member: dihydrofolate synthase (EC 6.3.2.12). Genes: ACLA_045970 (A1CGX7)
  7,8-dihydropteroate + L-glutamate + ATP = 7,8-dihydrofolate + ADP + phosphate + H(+) [RHEA:23584]
